Glyoxylate and dicarboxylate metabolism - Vreelandella olivaria
KEGG pathway hol00630
Organism: Vreelandella olivaria (Prokaryotes > Bacteria > other Gammaproteobacteria > Vreelandella)
Projected from a reference pathway through KEGG orthologs, so not all of it need apply to this organism.
Class: Metabolism > Carbohydrate metabolism

## Glyoxylate cycle (module M00012, complete in this genome)
1. Acetyl-CoA + Oxaloacetate <=> Citrate. Citrate + CoA <=> Acetyl-CoA + H2O + Oxaloacetate (R00351, EC 2.3.3.1, 2.3.3.5). Catalysed by citrate synthase: gltA (HORIV_18680); 2-methylcitrate synthase: prpC (HORIV_44170).
2. Citrate <=> cis-Aconitate. Citrate <=> cis-Aconitate + H2O (R01325, EC 4.2.1.3). Catalysed by aconitate hydratase 2 / 2-methylisocitrate dehydratase: acnB (HORIV_32630); aconitate hydratase A / 2-methylisocitrate dehydratase: HORIV_57670, HORIV_57660.
3. cis-Aconitate <=> Isocitrate. Isocitrate <=> cis-Aconitate + H2O (R01900, EC 4.2.1.3). Catalysed by aconitate hydratase 2 / 2-methylisocitrate dehydratase: acnB; aconitate hydratase A / 2-methylisocitrate dehydratase: HORIV_57670, HORIV_57660.
4. Isocitrate => Glyoxylate. Isocitrate <=> Succinate + Glyoxylate (R00479, EC 4.1.3.1). Catalysed by isocitrate/methylisocitrate lyase: HORIV_19480.
5. Acetyl-CoA + Glyoxylate <=> (S)-Malate. (S)-Malate + CoA <=> Acetyl-CoA + H2O + Glyoxylate (R00472, EC 2.3.3.9). Catalysed by malate synthase: glcB (HORIV_69220).
6. (S)-Malate <=> Oxaloacetate. (S)-Malate + NAD+ <=> Oxaloacetate + NADH + H+ (R00342, EC 1.1.1.37). Catalysed by malate dehydrogenase: mdh (HORIV_22350).

## Further reactions
- Acetyl-CoA => Acetoacetyl-CoA. 2 Acetyl-CoA <=> CoA + Acetoacetyl-CoA (R00238, EC 2.3.1.9). Catalysed by acetyl-CoA C-acetyltransferase: HORIV_38600, atoB (HORIV_04850), thlA (HORIV_43220).
- Acetoacetyl-CoA => (R)-3-Hydroxybutanoyl-CoA. (R)-3-Hydroxybutanoyl-CoA + NADP+ <=> Acetoacetyl-CoA + NADPH + H+ (R01977, EC 1.1.1.36). Catalysed by acetoacetyl-CoA reductase: HORIV_06030, HORIV_06040.
- 2-Phosphoglycolate => Glycolate. 2-Phosphoglycolate + H2O <=> Glycolate + Orthophosphate (R01334, EC 3.1.3.18). Catalysed by phosphoglycolate phosphatase: HORIV_44450.
- Glycolate + Oxygen <=> Glyoxylate + Hydrogen peroxide (R00475, EC 1.1.3.15). Catalysed by glycolate dehydrogenase FAD-linked subunit: HORIV_54190; glycolate dehydrogenase iron-sulfur subunit: HORIV_54500.
- Hydrogen peroxide => Oxygen. 2 Hydrogen peroxide <=> Oxygen + 2 H2O (R00009, EC 1.11.1.6). Catalysed by catalase: katA (HORIV_18590).
- Glycine => L-Serine. 5,10-Methylenetetrahydrofolate + Glycine + H2O <=> Tetrahydrofolate + L-Serine (R00945, EC 2.1.2.1). Catalysed by glycine hydroxymethyltransferase: glyA2 (HORIV_20680).
- Hydroxypyruvate => D-Glycerate. D-Glycerate + NAD+ <=> Hydroxypyruvate + NADH + H+ (R01388, EC 1.1.1.29, 1.1.1.81). Catalysed by glycerate dehydrogenase: HORIV_36870; glyoxylate/hydroxypyruvate reductase: HORIV_52470, HORIV_64140.
- Hydroxypyruvate => D-Glycerate. D-Glycerate + NADP+ <=> Hydroxypyruvate + NADPH + H+ (R01392, EC 1.1.1.79, 1.1.1.81). Catalysed by glyoxylate/hydroxypyruvate reductase: HORIV_52470, HORIV_64140.
- Glycine => Ammonia. Glycine + Tetrahydrofolate + NAD+ <=> 5,10-Methylenetetrahydrofolate + Ammonia + CO2 + NADH + H+ (R01221, EC 1.4.1.27). Catalysed by glycine cleavage system P protein (glycine dehydrogenase): HORIV_37460; dihydrolipoyl dehydrogenase: lpdG (HORIV_18770); glycine cleavage system T protein (aminomethyltransferase): HORIV_37390; glycine cleavage system H protein: gcvH (HORIV_37450).
- Formate <=> CO2. Formate + NAD+ <=> H+ + CO2 + NADH (R00519, EC 1.17.1.9). Catalysed by formate dehydrogenase major subunit: HORIV_66410, HORIV_66420, HORIV_60970; formate dehydrogenase iron-sulfur subunit: HORIV_67700, HORIV_60960; formate dehydrogenase subunit delta: HORIV_67780; formate dehydrogenase subunit gamma: HORIV_67680, HORIV_60930, HORIV_60950; formate dehydrogenase beta subunit: HORIV_66470.
- Glycolate <=> Glyoxylate. Glycolate + NADP+ <=> Glyoxylate + NADPH + H+ (R00465, EC 1.1.1.79). Catalysed by glyoxylate/hydroxypyruvate reductase: HORIV_52470, HORIV_64140.
- Glycolate => Glyoxylate. Glycolate + Acceptor <=> Glyoxylate + Reduced acceptor (R00476, EC 1.1.99.14). Catalysed by glycolate dehydrogenase FAD-linked subunit: HORIV_54190; glycolate dehydrogenase iron-sulfur subunit: HORIV_54500.
- Glycolate <=> Glyoxylate. Glycolate + NAD+ <=> Glyoxylate + NADH + H+ (R00717, EC 1.1.1.29). Catalysed by glycerate dehydrogenase: HORIV_36870.
- L-Glutamate => L-Glutamine. ATP + L-Glutamate + Ammonia <=> ADP + Orthophosphate + L-Glutamine (R00253, EC 6.3.1.2). Catalysed by glutamine synthetase: glnA (HORIV_03180), HORIV_63080.
- Hydroxypyruvate <=> 2-Hydroxy-3-oxopropanoate (R01394, EC 5.3.1.22). Catalysed by hydroxypyruvate isomerase: HORIV_53420.
- D-Glycerate <=> 2-Hydroxy-3-oxopropanoate. D-Glycerate + NAD+ <=> 2-Hydroxy-3-oxopropanoate + NADH + H+ (R01745, EC 1.1.1.60). Catalysed by 2-hydroxy-3-oxopropionate reductase: mmsB (HORIV_59510).
- D-Glycerate <=> 2-Hydroxy-3-oxopropanoate. D-Glycerate + NADP+ <=> 2-Hydroxy-3-oxopropanoate + NADPH + H+ (R01747, EC 1.1.1.60). Catalysed by 2-hydroxy-3-oxopropionate reductase: mmsB.
- D-Glycerate => 2-Phospho-D-glycerate. D-Glycerate + ATP <=> 2-Phospho-D-glycerate + ADP (R08572, EC 2.7.1.165). Catalysed by glycerate 2-kinase: HORIV_56390.
- Acetate => Acetyl-CoA. ATP + Acetate + CoA <=> AMP + Diphosphate + Acetyl-CoA (R00235, EC 6.2.1.1). Catalysed by acetyl-CoA synthetase: acsA (HORIV_54920), HORIV_43200.
- 4-Hydroxy-2-oxoglutarate <=> Pyruvate + Glyoxylate (R00470, EC 4.1.3.42). Catalysed by 2-dehydro-3-deoxyphosphogluconate aldolase / (4S)-4-hydroxy-2-oxoglutarate aldolase: eda (HORIV_41250).
- N-Formylderivatives => Formate. 10-Formyltetrahydrofolate + H2O <=> Formate + Tetrahydrofolate (R00944, EC 3.5.1.10). Catalysed by formyltetrahydrofolate deformylase: purU-1 (HORIV_66160), HORIV_32430.
- N-Formylderivatives => Formate. L-Formylkynurenine + H2O <=> Formate + L-Kynurenine (R01959, EC 3.5.1.9). Catalysed by arylformamidase: HORIV_22100, HORIV_28820.

## Modules complete in this genome
- Glyoxylate cycle (M00012)
- Glycine cleavage system (M00621)
